Amino acid metabolism > biosynthesis > glutamate family > glutamate-derived amino acids > ornithine
Oryza sativa ssp. indica, MapMan bin assignment (PLAZA 5.0)

Identifier: 4.1.1.1.1
Parent bin: Amino acid metabolism > biosynthesis > glutamate family > glutamate-derived amino acids
Child terms with annotated genes: Amino acid metabolism > biosynthesis > glutamate family > glutamate-derived amino acids > ornithine > N-acetylglutamate synthase (2); Amino acid metabolism > biosynthesis > glutamate family > glutamate-derived amino acids > ornithine > N-acetylglutamate kinase (1); Amino acid metabolism > biosynthesis > glutamate family > glutamate-derived amino acids > ornithine > N-acetylglutamate-5-phosphate reductase (2); Amino acid metabolism > biosynthesis > glutamate family > glutamate-derived amino acids > ornithine > N2-acetylornithine aminotransferase (2); Amino acid metabolism > biosynthesis > glutamate family > glutamate-derived amino acids > ornithine > N2-acetylornithine:glutamate acetyltransferase (1); Amino acid metabolism > biosynthesis > glutamate family > glutamate-derived amino acids > ornithine > N2-acetylornithine deacetylase (1)

Amino acid metabolism > biosynthesis > glutamate family > glutamate-derived amino acids > ornithine > N-acetylglutamate synthase (2):
OsR498G0306262000.01, OsR498G0714654200.01

Amino acid metabolism > biosynthesis > glutamate family > glutamate-derived amino acids > ornithine > N-acetylglutamate kinase (1):
- OsR498G0409033700.01

Amino acid metabolism > biosynthesis > glutamate family > glutamate-derived amino acids > ornithine > N-acetylglutamate-5-phosphate reductase (2):
OsR498G0306568200.01, OsR498G1018971300.01

Amino acid metabolism > biosynthesis > glutamate family > glutamate-derived amino acids > ornithine > N2-acetylornithine aminotransferase (2):
- OsR498G0509663100.01
- OsR498G0714240000.01

Amino acid metabolism > biosynthesis > glutamate family > glutamate-derived amino acids > ornithine > N2-acetylornithine:glutamate acetyltransferase (1):
OsR498G0305689200.01

Amino acid metabolism > biosynthesis > glutamate family > glutamate-derived amino acids > ornithine > N2-acetylornithine deacetylase (1):
- OsR498G0204572900.01
